One subsystem of Chlorella Ohadii GEM (fayazsoleymani/c_ohadii_GEM), a genome-scale metabolic model of Chlorella ohadii: 4 reactions and 2 genes.
The model file names no subsystems; reactions are grouped by the subsystem or pathway that their identifiers have in BiGG, VMH, KEGG or MetaCyc, so a group may be only a fragment of its pathway.

- oxygen [cytoplasm] + L-tryptophan [cytoplasm] + 3.5909e-05 prot_KAI7837900.1 [0] => N-Formyl-L-kynurenine [cytoplasm]. tryptophan dioxygenase;L-tryptophan 2,3-dioxygenase (EC 1.13.11.11, 1.13.11.52), encoded by KAI7843115.1.
- H+ [mitochondrion] + NADPH [mitochondrion] + oxygen [mitochondrion] + L-kynurenine [mitochondrion] + 0.000154961 prot_KAI7843660.1 [0] => H2O [mitochondrion] + NADP+ [mitochondrion] + 3-hydroxy-L-kynurenine [mitochondrion]. kynurenine 3-monooxygenase (EC 1.14.13.9), encoded by KAI7841864.1.
- 4-(2-aminophenyl)-2,4-dioxobutanoate => kynurenate + H2O + H+ in the cytoplasm. rxn02467, no gene assigned.
- 4-(2-amino-3-hydroxyphenyl)-2,4-dioxobutanoate => xanthurenate + H2O + H+ in the cytoplasm. rxn02780, no gene assigned.

Genes: KAI7843115.1, KAI7841864.1

Subsystem: L-tryptophan degradation XI (mammalian, via kynurenine)